Pathway: Galactose metabolism - Siniperca chuatsi (mandarin fish)
KEGG pathway schu00052
Organism: Siniperca chuatsi (mandarin fish) (Eukaryotes > Animals > Fishes > other Teleostei)
The steps and any description are KEGG's general ones. This genome's genes are matched to them by orthology.
Class: Metabolism > Carbohydrate metabolism

Galactose degradation, Leloir pathway, galactose => alpha-D-glucose-1P (module M00632, complete in this genome):
(1) D-Galactose <=> alpha-D-Galactose (R10619, EC 5.1.3.3). Catalysed by aldose 1-epimerase: galm (122883922).
(2) alpha-D-Galactose => alpha-D-Galactose 1-phosphate. ATP + alpha-D-Galactose <=> ADP + alpha-D-Galactose 1-phosphate (R01092, EC 2.7.1.6). Catalysed by galactokinase: galk1 (122867632).
(3) alpha-D-Galactose 1-phosphate + UDP-glucose <=> UDP-alpha-D-galactose + D-Glucose 1-phosphate. UDP-glucose + alpha-D-Galactose 1-phosphate <=> D-Glucose 1-phosphate + UDP-alpha-D-galactose (R00955, EC 2.7.7.12). Catalysed by UDPglucose--hexose-1-phosphate uridylyltransferase: galt (122865121).
(4) UDP-alpha-D-galactose <=> UDP-glucose. UDP-glucose <=> UDP-alpha-D-galactose (R00291, EC 5.1.3.2). Catalysed by UDP-glucose 4-epimerase: gale (122862446).

Further reactions:
- D-Galactose <=> Galactitol. D-Galactose + NADH + H+ <=> Galactitol + NAD+ (R01093, EC 1.1.1.21). Catalysed by aldehyde reductase: 122871099.
- D-Tagatose 6-phosphate <=> D-Tagatose 1,6-bisphosphate. D-Tagatose 6-phosphate + ATP <=> D-Tagatose 1,6-bisphosphate + ADP (R03236, EC 2.7.1.11). Catalysed by 6-phosphofructokinase 1: pfkpa (122866679), pfkmb (122867230), pfkma (122883537), pfkla (122886133), 122886641.
- D-Tagatose 6-phosphate <=> D-Tagatose 1,6-bisphosphate. CTP + D-Tagatose 6-phosphate <=> CDP + D-Tagatose 1,6-bisphosphate (R03237, EC 2.7.1.11). Catalysed by 6-phosphofructokinase 1: pfkpa, pfkmb, pfkma, pfkla, 122886641.
- D-Tagatose 6-phosphate <=> D-Tagatose 1,6-bisphosphate. UTP + D-Tagatose 6-phosphate <=> UDP + D-Tagatose 1,6-bisphosphate (R03238, EC 2.7.1.11). Catalysed by 6-phosphofructokinase 1: pfkpa, pfkmb, pfkma, pfkla, 122886641.
- D-Tagatose 6-phosphate <=> D-Tagatose 1,6-bisphosphate. ITP + D-Tagatose 6-phosphate <=> IDP + D-Tagatose 1,6-bisphosphate (R03239, EC 2.7.1.11). Catalysed by 6-phosphofructokinase 1: pfkpa, pfkmb, pfkma, pfkla, 122886641.
- D-Galactose <=> Galactitol. D-Galactose + NADPH + H+ <=> Galactitol + NADP+ (R01095, EC 1.1.1.21). Catalysed by aldehyde reductase: 122871099.
- UDP-alpha-D-galactose => Lactose. UDP-alpha-D-galactose + D-Glucose <=> UDP + Lactose (R00503, EC 2.4.1.22). Catalysed by beta-1,4-galactosyltransferase 1: 122866691, b4galt1l (122880508); beta-1,4-galactosyltransferase 2: b4galt2 (122886542).
- Lactose => alpha-D-Glucose + D-Galactose. Lactose + H2O <=> alpha-D-Glucose + D-Galactose (R01678, EC 3.2.1.108, 3.2.1.23). Catalysed by lactase-phlorizin hydrolase: 122885239; beta-galactosidase: glb1 (122872967).
- alpha-D-Glucose <=> alpha-D-Glucose 6-phosphate. ATP + alpha-D-Glucose <=> ADP + alpha-D-Glucose 6-phosphate (R01786, EC 2.7.1.1, 2.7.1.2). Catalysed by hexokinase: 122872855, hkdc1 (122876026), 122876032, hk2 (122876207), 122887719; glucokinase: gck (122876290).
- alpha-D-Glucose 6-phosphate <=> alpha-D-Glucose. alpha-D-Glucose 6-phosphate + H2O <=> alpha-D-Glucose + Orthophosphate (R01788, EC 3.1.3.9). Catalysed by glucose-6-phosphatase: g6pc3 (122867147), g6pc1a.2 (122867323), g6pc1a.1 (122867324), 122885851.
- alpha-D-Galactosyl-(1->3)-1D-myo-inositol <=> D-Galactose + myo-Inositol. alpha-D-Galactosyl-(1->3)-1D-myo-inositol + H2O <=> myo-Inositol + D-Galactose (R01194, EC 3.2.1.22). Catalysed by alpha-galactosidase: gla (122880467).
- Raffinose => Sucrose. Raffinose + H2O <=> D-Galactose + Sucrose (R01103, EC 3.2.1.22). Catalysed by alpha-galactosidase: gla.
- Sucrose => D-Glucose + D-Fructose. Sucrose + H2O <=> D-Fructose + D-Glucose (R00801, EC 3.2.1.20). Catalysed by maltase-glucoamylase: si (122879164); lysosomal alpha-glucosidase: gaa (122868710), gaa2 (122872086); neutral alpha-glucosidase C: ganc (122861775).
- Melibiose => D-Galactose + D-Glucose. Melibiose + H2O <=> D-Galactose + D-Glucose (R01101, EC 3.2.1.22). Catalysed by alpha-galactosidase: gla.
- Stachyose => D-Galactose + Raffinose. Stachyose + H2O <=> Raffinose + D-Galactose (R03634, EC 3.2.1.22). Catalysed by alpha-galactosidase: gla.
- D-Gal alpha 1->6D-Gal alpha 1->6D-Glucose => Melibiose + D-Galactose. D-Gal alpha 1->6D-Gal alpha 1->6D-Glucose + H2O <=> D-Galactose + Melibiose (R05549, EC 3.2.1.22). Catalysed by alpha-galactosidase: gla.
- D-Glucose 1-phosphate <=> UDP-glucose. UTP + D-Glucose 1-phosphate <=> Diphosphate + UDP-glucose (R00289, EC 2.7.7.9). Catalysed by UTP--glucose-1-phosphate uridylyltransferase: 122873120, ugp2b (122884161).
- D-Glucose 1-phosphate <=> alpha-D-Glucose 6-phosphate (R00959, EC 5.4.2.2). Catalysed by phosphoglucomutase: pgm1 (122877882), 122887552; phosphoglucomutase / phosphopentomutase: pgm2 (122873879).
- 3-beta-D-Galactosyl-sn-glycerol <=> Glycerol + D-Galactose. 3-beta-D-Galactosyl-sn-glycerol + H2O <=> D-Galactose + Glycerol (R01104, EC 3.2.1.22). Catalysed by alpha-galactosidase: gla.
- Epimelibiose <=> D-Mannose + D-Galactose. Epimelibiose + H2O <=> D-Mannose + D-Galactose (R01329, EC 3.2.1.22). Catalysed by alpha-galactosidase: gla.
- Melibiitol <=> D-Sorbitol + D-Galactose. Melibiitol + H2O <=> D-Sorbitol + D-Galactose (R02926, EC 3.2.1.22). Catalysed by alpha-galactosidase: gla.

Modules complete in this genome:
- Galactose degradation, Leloir pathway, galactose => alpha-D-glucose-1P (M00632)
- UDP-Gal biosynthesis, Gal => UDP-Gal (M00554)
